A KEGG organism pathway
Organism: Campylobacter curvus (Prokaryotes > Bacteria > Campylobacterota > Campylobacter)
Genes are placed on KEGG's reference pathway by orthology. The organism may not use every step.

Reaction sequence 1:
1. D-Fructose 6-phosphate + D-Glyceraldehyde 3-phosphate <=> D-Erythrose 4-phosphate + D-Xylulose 5-phosphate (R01067, EC 2.2.1.1). Catalysed by transketolase: tkt (CCV52592_0069).
2. D-Erythrose 4-phosphate + D-Fructose 6-phosphate <=> Sedoheptulose 7-phosphate + D-Glyceraldehyde 3-phosphate. Sedoheptulose 7-phosphate + D-Glyceraldehyde 3-phosphate <=> D-Erythrose 4-phosphate + D-Fructose 6-phosphate (R08575, EC 2.2.1.2). Catalysed by transaldolase: tal (CCV52592_1660).
3. Sedoheptulose 7-phosphate + D-Glyceraldehyde 3-phosphate <=> D-Ribose 5-phosphate + D-Xylulose 5-phosphate (R01641, EC 2.2.1.1). Catalysed by transketolase: tkt.
4. D-Xylulose 5-phosphate <=> D-Ribulose 5-phosphate. D-Ribulose 5-phosphate <=> D-Xylulose 5-phosphate (R01529, EC 5.1.3.1). Catalysed by ribulose-phosphate 3-epimerase: rpe (CCV52592_0725).
5. D-Ribulose 5-phosphate <=> D-Ribose 5-phosphate. D-Ribose 5-phosphate <=> D-Ribulose 5-phosphate (R01056, EC 5.3.1.6). Catalysed by ribose 5-phosphate isomerase B: rpiB (CCV52592_1313).

Reaction sequence 2 (genes listed for only part of it):
1. beta-D-Glucose 6-phosphate => D-Glucono-1,5-lactone 6-phosphate. Reaction R02736 or R10907. No gene is listed for this step.
2. D-Glucono-1,5-lactone 6-phosphate => 6-Phospho-D-gluconate. Reaction R02035. No gene is listed for this step.
3. 6-Phospho-D-gluconate => D-Ribulose 5-phosphate. Reaction R01528 or R10221. No gene is listed for this step.
4. D-Ribulose 5-phosphate <=> D-Xylulose 5-phosphate. Reaction R01529 (rpe), as in step 4 of reaction sequence 1.
5. From the product of step 3: D-Ribulose 5-phosphate <=> D-Ribose 5-phosphate. Reaction R01056 (rpiB), as in step 5 of reaction sequence 1.
6. D-Ribose 5-phosphate + D-Xylulose 5-phosphate <=> Sedoheptulose 7-phosphate + D-Glyceraldehyde 3-phosphate. Reaction R01641 (tkt), as in step 3 of reaction sequence 1.
7. Sedoheptulose 7-phosphate + D-Glyceraldehyde 3-phosphate <=> D-Erythrose 4-phosphate + D-Fructose 6-phosphate. Reaction R08575 (tal), as in step 2 of reaction sequence 1.
8. D-Erythrose 4-phosphate + D-Xylulose 5-phosphate <=> D-Fructose 6-phosphate + D-Glyceraldehyde 3-phosphate. Reaction R01067 (tkt), as in step 1 of reaction sequence 1.
9. D-Fructose 6-phosphate <=> alpha-D-Glucose 6-phosphate. alpha-D-Glucose 6-phosphate <=> D-Fructose 6-phosphate (R13199, EC 5.3.1.9). Catalysed by glucose-6-phosphate isomerase: pgi (CCV52592_2200).
10. alpha-D-Glucose 6-phosphate <=> beta-D-Glucose 6-phosphate (R02739, EC 5.3.1.9). Catalysed by glucose-6-phosphate isomerase: pgi.

Further reactions:
- D-Fructose 1,6-bisphosphate <=> D-Glyceraldehyde 3-phosphate. D-Fructose 1,6-bisphosphate <=> Glycerone phosphate + D-Glyceraldehyde 3-phosphate (R01068, EC 4.1.2.13). Catalysed by fructose-bisphosphate aldolase, class II: fbaA (CCV52592_0113).
- D-Ribose 5-phosphate <=> 5-Phospho-alpha-D-ribose 1-diphosphate. ATP + D-Ribose 5-phosphate <=> AMP + 5-Phospho-alpha-D-ribose 1-diphosphate (R01049, EC 2.7.6.1). Catalysed by ribose-phosphate pyrophosphokinase: prs (CCV52592_1446).
- D-Fructose 1,6-bisphosphate => D-Fructose 6-phosphate. D-Fructose 1,6-bisphosphate + H2O <=> D-Fructose 6-phosphate + Orthophosphate (R00762, EC 3.1.3.11). Catalysed by fructose-1,6-bisphosphatase I: fbp (CCV52592_0443).
- alpha-D-Glucose 6-phosphate <=> beta-D-Fructose 6-phosphate (R02740, EC 5.3.1.9). Catalysed by glucose-6-phosphate isomerase: pgi.
- alpha-D-Ribose 1-phosphate <=> D-Ribose 5-phosphate (R01057, EC 5.4.2.2). Catalysed by phosphomannomutase / phosphoglucomutase: CCV52592_0306.

This pathway is Pentose phosphate pathway - Campylobacter curvus.
KEGG pathway ccv00030
Class: Metabolism > Carbohydrate metabolism

The pentose phosphate pathway is a process of glucose turnover that produces NADPH as reducing equivalents and pentoses as essential parts of nucleotides. There are two different phases in the pathway. One is irreversible oxidative phase in which glucose-6P is converted to ribulose-5P by oxidative decarboxylation, and NADPH is generated. The other is reversible non-oxidative phase in which phosphorylated sugars are interconverted to generate xylulose-5P, ribulose-5P, and ribose-5P. Phosphoribosyl pyrophosphate (PRPP) formed from ribose-5P is an activated compound used in the biosynthesis of histidine and purine/pyrimidine nucleotides. This pathway map also shows the Entner-Doudoroff pathway where 6-P-gluconate is dehydrated and then cleaved into pyruvate and glyceraldehyde-3P.

Modules complete in this genome:
- PRPP biosynthesis, ribose-5P => PRPP (M00005)
- Pentose phosphate pathway, non-oxidative phase, fructose-6P => ribose-5P (M00007)
